Cholesterol biosynthesis 1 (Bloch pathway) in Rhinopithecus bieti
Subsystem of 61621 (GEMsforTrophicLevels), a genome-scale metabolic model of Rhinopithecus bieti. It holds 27 reactions and 19 genes.

- 2 H+ + HMG-CoA + 2 NADPH => (R)-mevalonate + CoA + 2 NADP+ in the cytosol. HMR_1440 (EC 1.1.1.34), encoded by HMGCR. PMID 10698924, 11108725, 12454262, 3745272, 3883347.
- (R)-mevalonate + ATP => (R)-5-phosphomevalonate + ADP + H+ in the cytosol. HMR_1445 (EC 2.7.1.36), encoded by MVK. PMID 1377680, 14730012, 11108725, 11111075, 12121718, 17180682, 7904598.
- (R)-5-diphosphomevalonate + ADP <=> (R)-5-phosphomevalonate + ATP in the cytosol. HMR_1448 (EC 2.7.4.2), encoded by PMVK. PMID 16519518, 14729858, 10191291, 11108725, 12121718, 17180682, 8663599.
- isopentenyl-pPP => dimethylallyl-PP in the cytosol. HMR_1454 (EC 5.3.3.2), encoded by IDI2 or IDI1. PMID 8806705, 11108725, 12121718, 17180682.
- PPi + presqualene-PP <=> 2 farnesyl-PP in the cytosol. Farnesyl-Diphosphate:Farnesyl-Diphosphate Farnesyltransferase (EC 2.5.1.21), encoded by FDFT1. PMID 10896663, 11108725, 1527001, 17180682, 7864626, 8509416.
- H+ + NADPH + presqualene-PP => NADP+ + PPi + squalene in the cytosol. Presqualene-Diphosphate Diphosphate-Lyase (Reducing, Squalene-Forming) (EC 2.5.1.21), encoded by FDFT1. PMID 10896663, 10449533, 1527001, 7864626, 8509416.
- H+ + NADPH + O2 + squalene => H2O + NADP+ + squalene 2,3-oxide in the cytosol. HMR_1470 (EC 1.14.13.132), encoded by SQLE. PMID 10666321, 10484604, 11108725, 7946524, 8993542.
- squalene 2,3-oxide => lanosterol in the cytosol. HMR_1473 (EC 5.4.99.7), encoded by LOC108512153. PMID 8593458, 5918048, 10484604, 11108725, 7639730, 7946524, 8993542.
- H+ + lanosterol + NADPH + O2 => 4,4-dimethyl-14alpha-hydroxymethyl-5alpha-cholesta-8,24-dien-3beta-ol + H2O + NADP+ in the cytosol. Sterol 14Alpha-Demethylase (EC 1.14.13.70), encoded by CYP51A1.
- 4,4-dimethyl-14alpha-hydroxymethyl-5alpha-cholesta-8,24-dien-3beta-ol + H+ + NADPH + O2 => 4,4-dimethyl-14alpha-formyl-5alpha-cholesta-8,24-dien-3beta-ol + 2 H2O + NADP+ in the cytosol. Sterol 14Alpha-Demethylase (EC 1.14.13.70), encoded by CYP51A1.
- 4,4-dimethyl-14alpha-formyl-5alpha-cholesta-8,24-dien-3beta-ol + NADPH + O2 => 4,4-dimethyl-5alpha-cholesta-8,14,24-trien-3beta-ol + formate + H2O + NADP+ in the cytosol. Sterol 14Alpha-Demethylase (EC 1.14.13.70), encoded by CYP51A1. PMID 11111101.
- 4,4-dimethyl-5alpha-cholesta-8,14,24-trien-3beta-ol + H+ + NADPH => 14-demethyllanosterol + NADP+ in the cytosol. HMR_1484 (EC 1.3.1.70), encoded by TM7SF2 or LBR. PMID 16784888, 11969204, 7946524.
- 14-demethyllanosterol + H+ + NADPH + O2 => 4alpha-hydroxymethyl-4beta-methyl-5alpha-cholesta-8,24-dien-3beta-ol + H2O + NADP+ in the cytosol. Methylsterol Monooxygenase (EC 1.14.13.72), encoded by FAXDC2 or MSMO1.
- 4alpha-hydroxymethyl-4beta-methyl-5alpha-cholesta-8,24-dien-3beta-ol + H+ + NADPH + O2 => 4alpha-formyl-4beta-methyl-5alpha-cholesta-8,24-dien-3beta-ol + 2 H2O + NADP+ in the cytosol. Methylsterol Monooxygenase (EC 1.14.13.72), encoded by FAXDC2 or MSMO1.
- 4alpha-formyl-4beta-methyl-5alpha-cholesta-8,24-dien-3beta-ol + H+ + NADPH + O2 => 4alpha-carboxy-4beta-methyl-5alpha-cholesta-8,24-dien-3beta-ol + H2O + NADP+ in the cytosol. Methylsterol Monooxygenase (EC 1.14.13.72), encoded by FAXDC2 or MSMO1.
- 4alpha-carboxy-4beta-methyl-5alpha-cholesta-8,24-dien-3beta-ol + NADP+ => 3-keto-4-methylzymosterol + CO2 + H+ + NADPH in the cytosol. 3Beta-Hydroxysteroid-4Alpha-Carboxylate 3-Dehydrogenase (Decarboxylating) (EC 1.1.1.170), encoded by NSDHL. PMID 10369263, 11969204, 12837764, 14506130, 7946524.
- 3-keto-4-methylzymosterol + 3 H+ + NADP+ <=> 4alpha-methylzymosterol + NADPH in the cytosol. 3Beta-Hydroxysteroid 3-Dehydrogenase (EC 1.1.1.270), encoded by HSD17B7. PMID 11969204, 10544267, 12732193, 12829805.
- 4alpha-methylzymosterol + H+ + NADPH + O2 => 4alpha-hydroxymethyl-5alpha-cholesta-8,24-dien-3beta-ol + H2O + NADP+ in the cytosol. Methylsterol Monooxygenase (EC 1.14.13.72), encoded by FAXDC2 or MSMO1.
- 4alpha-hydroxymethyl-5alpha-cholesta-8,24-dien-3beta-ol + H+ + NADPH + O2 => 4alpha-formyl-5alpha-cholesta-8,24-dien-3beta-ol + 2 H2O + NADP+ in the cytosol. Methylsterol Monooxygenase (EC 1.14.13.72), encoded by FAXDC2 or MSMO1.
- 4alpha-formyl-5alpha-cholesta-8,24-dien-3beta-ol + H+ + NADPH + O2 => 4alpha-carboxy-5alpha-cholesta-8,24-dien-3beta-ol + H2O + NADP+ in the cytosol. Methylsterol Monooxygenase (EC 1.14.13.72), encoded by FAXDC2 or MSMO1.
- 4alpha-carboxy-5alpha-cholesta-8,24-dien-3beta-ol + NADP+ => 5alpha-cholesta-8,24-dien-3-one + CO2 + H+ + NADPH in the cytosol. 3Beta-Hydroxysteroid-4Alpha-Carboxylate 3-Dehydrogenase (Decarboxylating) (EC 1.1.1.170), encoded by NSDHL. PMID 14506130.
- 5alpha-cholesta-8,24-dien-3-one + H+ + NADPH => NADP+ + zymosterol in the cytosol. 3Beta-Hydroxysteroid 3-Dehydrogenase (EC 1.1.1.270), encoded by HSD17B7. PMID 11969204.
- zymosterol => 5alpha-cholesta-7,24-dien-3beta-ol in the cytosol. HMR_1512 (EC 5.3.3.5), encoded by EBP. PMID 10391218, 10391219, 12133002, 2422166, 7946524.
- 5alpha-cholesta-7,24-dien-3beta-ol + H+ + NADPH + O2 => 7-dehydrodesmosterol + 2 H2O + NADP+ in the cytosol. HMR 1516 (EC 1.14.21.6), encoded by SC5D. PMID 12189593, 12812989, 11969204.
- 7-dehydrodesmosterol + H+ + NADPH => desmosterol + NADP+ in the cytosol. HMR_1519 (EC 1.3.1.21), encoded by DHCR7. PMID 9465114, 15670717, 11111101.
- desmosterol + H+ + NADPH => cholesterol + NADP+ in the cytosol. HMR_1526 (EC 1.3.1.72), encoded by DHCR24. PMID 11519011, 15670717, 7946524, 9465114.
- 4alpha-carboxy-4beta-methyl-5alpha-cholesta-8,24-dien-3beta-ol + NAD+ => 3-keto-4-methylzymosterol + CO2 + H+ + NADH in the cytosol. HMR_1496 (EC 1.1.1.170), encoded by NSDHL. PMID 14506130, 10369263, 11969204, 12837764, 7946524.